Glycine biosynthesis in Pedosphaera parvula Ellin514

Class: Amino-acid biosynthesis. Proteins placed by automatic annotation (unreviewed entries).

Sub-pathway: glycine from L-serine
Step 1 of 1: glycine hydroxymethyltransferase (EC 2.1.2.1). Genes: glyA (Cflav_PD1031, B9XPG3)
  (6R)-5,10-methylene-5,6,7,8-tetrahydrofolate + glycine + H2O = (6S)-5,6,7,8-tetrahydrofolate + L-serine [RHEA:15481]
